Lipid metabolism > lipid degradation > phospholipase activities > phospholipase C activities
Arabidopsis thaliana, MapMan bin assignment (PLAZA 5.0)

Identifier: 5.7.2.3
Parent bin: Lipid metabolism > lipid degradation > phospholipase activities
Child terms with annotated genes: Lipid metabolism > lipid degradation > phospholipase activities > phospholipase C activities > phospholipase C (nPLC) (6)

Lipid metabolism > lipid degradation > phospholipase activities > phospholipase C activities > phospholipase C (nPLC) (6):
NPC1, NPC2, NPC3, NPC4, NPC5, NPC6
